Generation of precursor metabolites and energy

Organism: Cucumis melo
Source: Plant Reactome R-CML-2961031; GO: generation of precursor metabolites and energy (GO:0006091)

Inferred computationally, by protein orthology, from the curated rice pathway; names of forms and residue numbers follow that pathway's proteins.

Part of: Metabolism and regulation
Contains the pathways:
- Mitochondrial pyruvate metabolism
- TCA cycle (plant)

Members (sub-pathways included) (20): LOC103483428, LOC103483908, LOC103485166, LOC103485186, LOC103490134, LOC103490459, LOC103491169, LOC103491745, LOC103492923, LOC103494381, LOC103494751, LOC103497765, LOC103498914, LOC103499065, LOC103499882, LOC103500204, LOC103501642, LOC103504689, MELO3C017585.2, MELO3C017586.2